Nucleotides in Sinorhizobium medicae WSM419
Subsystem of EMBL GEMs Sinorhizobium medicae WSM419, a genome-scale metabolic model of Sinorhizobium medicae WSM419. It holds 4 reactions and 3 genes.
The model file names no subsystems; reactions are grouped by the subsystem or pathway that their identifiers have in BiGG, VMH, KEGG or MetaCyc, so a group may be only a fragment of its pathway.

- DAMP + DATP ⇌ 2 DADP in the cytosol. Adenylate kinase (d form), encoded by YP_001326695.1.
- CMP + CTP ⇌ 2 CDP in the cytosol. Adenylate kinase, encoded by YP_001326695.1.
- CTP + DCMP ⇌ CDP + DCDP in the cytosol. Adenylate kinase, encoded by YP_001326695.1.
- ATP + H+ + Sulfate → Adenosine 5'-phosphosulfate + Diphosphate in the cytosol. Sulfate adenylyltransferase (EC 2.7.7.4), encoded by YP_001313292.1 and YP_001314739.1.

Genes: YP_001326695.1, YP_001313292.1, YP_001314739.1